Ligand: TAFA3
Organism: Pan troglodytes

Receptors in cell-cell communication lists:
1. NRXN1: listed by ConnectomeDB2025; inferred from the human pair; PMID 32706374